Glycerol degradation via glycerol kinase pathway in Brevibacterium ravenspurgense

Class: Polyol metabolism. Proteins placed by automatic annotation (unreviewed entries).

Sub-pathway: sn-glycerol 3-phosphate from glycerol
Step 1 of 1: glycerol kinase (EC 2.7.1.30). Genes: glpK (Bravens_01039, A0A150H7D3)
  glycerol + ATP = sn-glycerol 3-phosphate + ADP + H(+) [RHEA:21644]
